# Cell cycle organisation > DNA replication > preinitiation > origin recognition complex > component ORC6

Organism: Oryza alta
Source: MapMan bin assignment (PLAZA 5.0)

Genes assigned to this bin (2):
- GWHGAZTO092672
- GWHGAZTO045154

Identifier: 13.2.1.1.6
Parent bin: Cell cycle organisation > DNA replication > preinitiation > origin recognition complex
